Organism: Aurantiacibacter rhizosphaerae. Proteins placed by automatic annotation (unreviewed entries).

Sub-pathway: L-alanine and anthranilate from L-kynurenine
Step 1 of 1: kynureninase (EC 3.7.1.3). Genes: kynU (GRF63_12785, A0A844XGC6)
  L-kynurenine + H2O = anthranilate + L-alanine + H(+) [RHEA:16813]
  3-hydroxy-L-kynurenine + H2O = 3-hydroxyanthranilate + L-alanine + H(+) [RHEA:25143]

Pathway: L-kynurenine degradation (amino-acid degradation) in Aurantiacibacter rhizosphaerae.
